EMBL GEMs Anoxybacillus tepidamans PS2: Arginine and proline metabolism
Organism: Anoxybacillus tepidamans PS2
27 reactions and 32 genes.
The model file names no subsystems; reactions are grouped by the subsystem or pathway that their identifiers have in BiGG, VMH, KEGG or MetaCyc, so a group may be only a fragment of its pathway.

reaction | equation | compartment | EC | gene rule | PMID
ADMDC: Adenosylmethionine decarboxylase | S-Adenosyl-L-methionine + H+ → S-Adenosylmethioninamine + CO2 | cytosol | 4.1.1.50 | WP_027410194.1 | -
SPMS: Spermidine synthase | S-Adenosylmethioninamine + Putrescine → 5-Methylthioadenosine + H+ + Spermidine | cytosol | 2.5.1.16 | WP_027408061.1 or WP_027409343.1 | -
MTAN: Methylthioadenosine nucleosidase | 5-Methylthioadenosine + H2O → 5-Methylthio-D-ribose + Adenine | cytosol | 3.2.2.9 | WP_027407892.1 | -
MTRK: 5-methylthioribose kinase | 5-Methylthio-D-ribose + ATP → ADP + H+ + 5-Methylthio-5-deoxy-D-ribose 1-phosphate | cytosol | 2.7.1.100 | WP_027408385.1 | -
MTRI: 5-methylthioribose-1-phosphate isomerase | 5-Methylthio-5-deoxy-D-ribose 1-phosphate ⇌ 5-Methylthio-5-deoxy-D-ribulose 1-phosphate | cytosol | 5.3.1.23 | WP_027408386.1 | -
MDRPD: 5-Methylthio-5-deoxy-D-ribulose 1-phosphate dehydratase | 5-Methylthio-5-deoxy-D-ribulose 1-phosphate → H2O + 2,3-diketo-5-methylthio-1-phosphopentane | cytosol | 4.2.1.109 | WP_027408380.1 | -
AMPTASEPG: Aminopeptidase (pro-gly) | H2O + L-Prolinylglycine → Glycine + L-Proline | cytosol | - | WP_027407709.1 or WP_027410097.1 | -
ARGSS: Argininosuccinate synthase | L-Aspartate + ATP + L-Citrulline → AMP + N(omega)-(L-Arginino)succinate + H+ + Diphosphate | cytosol | 6.3.4.5 | WP_027410165.1 | -
ARGSL: Argininosuccinate lyase | N(omega)-(L-Arginino)succinate ⇌ L-Arginine + Fumarate | cytosol | 4.3.2.1 | WP_027410166.1 | -
ARGDC: Arginine decarboxylase | L-Arginine + H+ → Agmatine + CO2 | cytosol | 4.1.1.19 | WP_027408282.1 | -
AGMT: Agmatinase | Agmatine + H2O → Putrescine + Urea | cytosol | 3.5.3.11 | WP_027408060.1 | -
PTRCTA: Putrescine Transaminase | 2-Oxoglutarate + Putrescine → 4-Aminobutanal + L-Glutamate | cytosol | 2.6.1.82 | WP_027410025.1 | -
ABUTD: Aminobutyraldehyde dehydrogenase | 4-Aminobutanal + H2O + Nicotinamide adenine dinucleotide → 4-Aminobutanoate + 2 H+ + Nicotinamide adenine dinucleotide - reduced | cytosol | 1.2.1.3 | WP_027409080.1 or WP_027409160.1 | -
ABTA: 4-aminobutyrate transaminase | 4-Aminobutanoate + 2-Oxoglutarate → L-Glutamate + Succinic semialdehyde | cytosol | 2.6.1.19 | WP_027410025.1 | -
ACGS: N-acetylglutamate synthase | Acetyl-CoA + L-Glutamate → N-Acetyl-L-glutamate + Coenzyme A + H+ | cytosol | 2.3.1.1 | WP_027408943.1 | -
ACGK: Acetylglutamate kinase | N-Acetyl-L-glutamate + ATP → N-Acetyl-L-glutamyl 5-phosphate + ADP | cytosol | 2.7.2.8 | WP_027408942.1 | -
AGPR: N-acetyl-g-glutamyl-phosphate reductase | N-Acetyl-L-glutamate 5-semialdehyde + Nicotinamide adenine dinucleotide phosphate + Phosphate ⇌ N-Acetyl-L-glutamyl 5-phosphate + H+ + Nicotinamide adenine dinucleotide phosphate - reduced | cytosol | 1.2.1.38 | WP_027408944.1 | -
ACOTA: Acetylornithine transaminase | N2-Acetyl-L-ornithine + 2-Oxoglutarate ⇌ N-Acetyl-L-glutamate 5-semialdehyde + L-Glutamate | cytosol | 2.6.1.11 | WP_027408941.1 or WP_027409193.1 or WP_027410025.1 | -
NACODA: N-acetylornithine deacetylase | N-Acetyl-L-glutamate 5-semialdehyde + H2O → Acetate + L-Glutamate 5-semialdehyde | cytosol | - | - | -
G5SADs: L-glutamate 5-semialdehyde dehydratase (spontaneous) | L-Glutamate 5-semialdehyde → 1-Pyrroline-5-carboxylate + H+ + H2O | cytosol | - | none (spontaneous) | -
P5CD: 1-pyrroline-5-carboxylate dehydrogenase | 1-Pyrroline-5-carboxylate + 2 H2O + Nicotinamide adenine dinucleotide → L-Glutamate + H+ + Nicotinamide adenine dinucleotide - reduced | cytosol | 1.5.1.12 | WP_035098241.1 | -
GLU5K: Glutamate 5-kinase | ATP + L-Glutamate → ADP + L-Glutamate 5-phosphate | cytosol | 2.7.2.11 | WP_027409062.1 | -
G5SD: Glutamate-5-semialdehyde dehydrogenase | L-Glutamate 5-phosphate + H+ + Nicotinamide adenine dinucleotide phosphate - reduced → L-Glutamate 5-semialdehyde + Nicotinamide adenine dinucleotide phosphate + Phosphate | cytosol | 1.2.1.41 | WP_027409061.1 | -
UNK3: 2-keto-4-methylthiobutyrate transamination | L-Glutamate + 2-keto-4-methylthiobutyrate → 2-Oxoglutarate + L-Methionine | cytosol | 2.6.1.5, 2.6.1.57 | WP_027408841.1 | -
ORNTA: Ornithine transaminase | 2-Oxoglutarate + Ornithine → L-Glutamate + L-Glutamate 5-semialdehyde | cytosol | 2.6.1.13 | WP_027408983.1 or WP_027409193.1 | -
P5CR: Pyrroline-5-carboxylate reductase | 1-Pyrroline-5-carboxylate + 2 H+ + Nicotinamide adenine dinucleotide phosphate - reduced → Nicotinamide adenine dinucleotide phosphate + L-Proline | cytosol | 1.5.1.2 | WP_027407690.1 or WP_027407868.1 | -
CBPS: Carbamoyl-phosphate synthase (glutamine-hydrolysing) | 2 ATP + L-Glutamine + H2O + Bicarbonate → 2 ADP + Carbamoyl phosphate + L-Glutamate + 2 H+ + Phosphate | cytosol | 6.3.5.5 | (WP_027408198.1 and WP_027408199.1) or (WP_027408939.1 and WP_027408940.1) | -